# Tyrosine metabolism - Liquorilactobacillus nagelii
KEGG pathway lng00350
Organism: Liquorilactobacillus nagelii (Prokaryotes > Bacteria > Bacilli > Liquorilactobacillus)
Projected from a reference pathway through KEGG orthologs, so not all of it need apply to this organism.
Class: Metabolism > Amino acid metabolism

## Reactions
- L-Tyrosine <=> 3-(4-Hydroxyphenyl)pyruvate. L-Tyrosine + 2-Oxoglutarate <=> 3-(4-Hydroxyphenyl)pyruvate + L-Glutamate (R00734, EC 2.6.1.9). Catalysed by histidinol-phosphate aminotransferase: BSQ50_08520, BSQ50_10925.
- 4-Hydroxyphenylacetaldehyde => 4-Hydroxyphenylethanol. 4-Hydroxyphenylethanol + NAD+ <=> 4-Hydroxyphenylacetaldehyde + NADH + H+ (R04304, EC 1.1.1.90). Catalysed by aryl-alcohol dehydrogenase: BSQ50_09675, BSQ50_09870.
- 2-Hydroxyhepta-2,4-dienedioate => 2,4-Dihydroxyhept-2-enedioate. 2-Hydroxyhepta-2,4-dienedioate + H2O <=> 2,4-Dihydroxyhept-2-enedioate (R06897, EC 4.2.1.-). Catalysed by 2-oxo-hept-3-ene-1,7-dioate hydratase: BSQ50_11485.
- Succinate semialdehyde => Succinate. Succinate semialdehyde + NAD+ + H2O <=> Succinate + NADH + H+ (R00713, EC 1.2.1.16). Catalysed by succinate-semialdehyde dehydrogenase / glutarate-semialdehyde dehydrogenase: BSQ50_00430, BSQ50_11430.
- Succinate semialdehyde => Succinate. Succinate semialdehyde + NADP+ + H2O <=> Succinate + NADPH + H+ (R00714, EC 1.2.1.16, 1.2.1.79). Catalysed by succinate-semialdehyde dehydrogenase / glutarate-semialdehyde dehydrogenase: BSQ50_00430, BSQ50_11430.
- 2-Oxohept-3-enedioate => 2,4-Dihydroxyhept-2-enedioate. 2-Oxohept-3-enedioate + H2O <=> 2,4-Dihydroxyhept-2-enedioate (R04132, EC 4.2.1.-). Catalysed by 2-oxo-hept-3-ene-1,7-dioate hydratase: BSQ50_11485.
- 3,4-Dihydroxyphenylethyleneglycol <=> 3,4-Dihydroxymandelaldehyde. 3,4-Dihydroxyphenylethyleneglycol + NAD+ <=> 3,4-Dihydroxymandelaldehyde + NADH + H+ (R04880, EC 1.1.1.1). Catalysed by acetaldehyde dehydrogenase / alcohol dehydrogenase: BSQ50_04565.
